A KEGG organism pathway
Organism: Selenomonas ruminantium subsp. lactilytica (Prokaryotes > Bacteria > other Bacillota > Selenomonas)
The steps and any description are KEGG's general ones. This genome's genes are matched to them by orthology.

[Reactions]
  di-trans,poly-cis-Undecaprenyl diphosphate => di-trans,poly-cis-Undecaprenyl phosphate. di-trans,poly-cis-Undecaprenyl diphosphate + H2O <=> di-trans,poly-cis-Undecaprenyl phosphate + Orthophosphate (R05627, EC 3.6.1.27). Catalysed by undecaprenyl-diphosphatase: uppP (SELR_21390).
  UDP-N-acetyl-D-glucosamine + di-trans,poly-cis-Undecaprenyl phosphate => N-Acetyl-alpha-D-glucosaminyl-diphospho-ditrans,octacis-undecaprenol. UDP-N-acetyl-D-glucosamine + di-trans,poly-cis-Undecaprenyl phosphate <=> N-Acetyl-alpha-D-glucosaminyl-diphospho-ditrans,octacis-undecaprenol + UMP (R12859, EC 2.7.8.33). Catalysed by UDP-GlcNAc:undecaprenyl-phosphate/decaprenyl-phosphate GlcNAc-1-phosphate transferase: SELR_25800.
  N-Acetyl-alpha-D-glucosaminyl-diphospho-ditrans,octacis-undecaprenol + UDP-N-acetyl-D-mannosamine => N-Acetyl-beta-D-mannosaminyl-(1->4)-N-acetyl-alpha-D-glucosaminyl-diphospho-ditrans,octacis-undecaprenol. UDP-N-acetyl-D-mannosamine + N-Acetyl-alpha-D-glucosaminyl-diphospho-ditrans,octacis-undecaprenol <=> N-Acetyl-beta-D-mannosaminyl-(1->4)-N-acetyl-alpha-D-glucosaminyl-diphospho-ditrans,octacis-undecaprenol + UDP (R06129, EC 2.4.1.187). Catalysed by N-acetylglucosaminyldiphosphoundecaprenol N-acetyl-beta-D-mannosaminyltransferase: tagA (SELR_20930).
  UDP-D-glucose + 1,2-Diacyl-sn-glycerol => beta-Glc-DAG. UDP-D-glucose + 1,2-Diacyl-sn-glycerol <=> UDP + beta-Glc-DAG (R12898, EC 2.4.1.315). Catalysed by processive 1,2-diacylglycerol beta-glucosyltransferase: ugtP (SELR_21780).
  UDP-D-glucose + beta-Glc-DAG => Glc2-DAG. UDP-D-glucose + beta-Glc-DAG <=> UDP + Glc2-DAG (R12899, EC 2.4.1.315). Catalysed by processive 1,2-diacylglycerol beta-glucosyltransferase: ugtP.

[Other genes on the map]
  SELR_23180: putative LytR family transcriptional regulator [K01005; EC 2.7.8.-]
  SELR_00360: putative LytR family transcriptional regulator [K01005; EC 2.7.8.-]
  SELR_03920: putative LytR family transcriptional regulator [K01005; EC 2.7.8.-]

Name of this pathway: Teichoic acid biosynthesis - Selenomonas ruminantium subsp. lactilytica
KEGG pathway sri00552
Class: Metabolism > Glycan biosynthesis and metabolism
